Protein modification > phosphorylation > protein serine/threonine phosphatase superfamily > PPM/PP2C Mn/Mg-dependent phosphatase families > clade A phosphatase
Chenopodium quinoa, MapMan bin assignment (MapMan store resource 546)

Identifier: 18.4.25.2.1
Parent bin: Protein modification > phosphorylation > protein serine/threonine phosphatase superfamily > PPM/PP2C Mn/Mg-dependent phosphatase families

Genes assigned to this bin (8):
- aur62021414-ra
- aur62020044-ra
- aur62001731-ra
- aur62012136-ra
- aur62006130-ra
- aur62029021-ra
- aur62010911-ra
- aur62040699-ra
